Phospholipid metabolism in Paraburkholderia bryophila

Class: Lipid metabolism. Proteins placed by automatic annotation (unreviewed entries).

Member: acyl phosphate:glycerol-3-phosphate acyltransferase (EC 2.3.1.275). Genes: plsY (GGD40_003277, A0A7Y9WPZ9)
  an acyl phosphate + sn-glycerol 3-phosphate = a 1-acyl-sn-glycero-3-phosphate + phosphate [RHEA:34075]
Member: phosphate acyltransferase (EC 2.3.1.274). Genes: plsX (GGD40_003618, A0A7Y9W3X3)
  a fatty acyl-[ACP] + phosphate = an acyl phosphate + holo-[ACP] [RHEA:42292]
